Organism: Pachyramphus minor. Proteins placed by automatic annotation (unreviewed entries).

Sub-pathway: L-serine from 3-phospho-D-glycerate
Step 2 of 3: phosphoserine transaminase (EC 2.6.1.52). Genes: Psat1 (PACMIN_R01346, A0A7K5DNK6)
  O-phospho-L-serine + 2-oxoglutarate = 3-phosphooxypyruvate + L-glutamate [RHEA:14329]
Step 3 of 3: phosphoserine phosphatase (EC 3.1.3.3). Genes: Psph (PACMIN_R02265, A0A7K5CNK1)
  O-phospho-L-serine + H2O = L-serine + phosphate [RHEA:21208]
  O-phospho-D-serine + H2O = D-serine + phosphate [RHEA:24873]

Pathway: L-serine biosynthesis (amino-acid biosynthesis) in Pachyramphus minor.
